Organism: Hordeum vulgare
Source: MapMan bin assignment (PLAZA 5.0)

Genes assigned to this bin (1):
- Horvu_MOREX_6H01G200400

MapMan bin: Coenzyme metabolism > FMN/FAD biosynthesis > ribitol kinase
Identifier: 7.10.1
Parent bin: Coenzyme metabolism > FMN/FAD biosynthesis
